MapMan bin: Multi-process regulation > phosphatidylinositol and inositol phosphate system
Species: Lactuca sativa
Database: MapMan bin assignment (PLAZA 5.0)
Identifier: 27.5
Parent bin: Multi-process regulation
Child terms with annotated genes: Multi-process regulation > phosphatidylinositol and inositol phosphate system > biosynthesis (53); Multi-process regulation > phosphatidylinositol and inositol phosphate system > degradation (49)

Multi-process regulation > phosphatidylinositol and inositol phosphate system > biosynthesis (53):
Lsat_1_v5_gn_0_45760, Lsat_1_v5_gn_1_115601, Lsat_1_v5_gn_1_13121, Lsat_1_v5_gn_1_14841, Lsat_1_v5_gn_1_29881, Lsat_1_v5_gn_1_300, Lsat_1_v5_gn_1_39180, Lsat_1_v5_gn_2_88460, Lsat_1_v5_gn_3_106581, Lsat_1_v5_gn_3_140280, Lsat_1_v5_gn_3_18841, Lsat_1_v5_gn_3_53381, Lsat_1_v5_gn_3_69541, Lsat_1_v5_gn_4_12500, Lsat_1_v5_gn_4_135081, Lsat_1_v5_gn_4_139881, Lsat_1_v5_gn_4_14920, Lsat_1_v5_gn_4_161060, Lsat_1_v5_gn_4_179941, Lsat_1_v5_gn_4_21041, Lsat_1_v5_gn_4_30681, Lsat_1_v5_gn_4_30740, Lsat_1_v5_gn_4_75221, Lsat_1_v5_gn_4_85361, Lsat_1_v5_gn_5_105121,
Lsat_1_v5_gn_5_108021, Lsat_1_v5_gn_5_118040, Lsat_1_v5_gn_5_137961, Lsat_1_v5_gn_5_157960, Lsat_1_v5_gn_5_3401, Lsat_1_v5_gn_5_41441, Lsat_1_v5_gn_5_42641, Lsat_1_v5_gn_6_109741, Lsat_1_v5_gn_6_28461, Lsat_1_v5_gn_6_40180, Lsat_1_v5_gn_6_53240, Lsat_1_v5_gn_6_69620, Lsat_1_v5_gn_6_83780, Lsat_1_v5_gn_7_1081, Lsat_1_v5_gn_7_31880, Lsat_1_v5_gn_8_116820, Lsat_1_v5_gn_8_152580, Lsat_1_v5_gn_8_167161, Lsat_1_v5_gn_8_36901, Lsat_1_v5_gn_8_43581, Lsat_1_v5_gn_8_46261, Lsat_1_v5_gn_8_83920, Lsat_1_v5_gn_9_109381, Lsat_1_v5_gn_9_113141, Lsat_1_v5_gn_9_119221,
Lsat_1_v5_gn_9_119261, Lsat_1_v5_gn_9_124380, Lsat_1_v5_gn_9_29580

Multi-process regulation > phosphatidylinositol and inositol phosphate system > degradation (49):
Lsat_1_v5_gn_1_12260, Lsat_1_v5_gn_1_38501, Lsat_1_v5_gn_1_74200, Lsat_1_v5_gn_1_76961, Lsat_1_v5_gn_2_102840, Lsat_1_v5_gn_2_108480, Lsat_1_v5_gn_2_123380, Lsat_1_v5_gn_2_123400, Lsat_1_v5_gn_2_63361, Lsat_1_v5_gn_2_73481, Lsat_1_v5_gn_2_90600, Lsat_1_v5_gn_3_16460, Lsat_1_v5_gn_3_68101, Lsat_1_v5_gn_3_90360, Lsat_1_v5_gn_3_98660, Lsat_1_v5_gn_3_98721, Lsat_1_v5_gn_3_98761, Lsat_1_v5_gn_3_98880, Lsat_1_v5_gn_4_137741, Lsat_1_v5_gn_4_141521, Lsat_1_v5_gn_4_63300, Lsat_1_v5_gn_5_136700, Lsat_1_v5_gn_5_150521, Lsat_1_v5_gn_5_171281, Lsat_1_v5_gn_5_186400,
Lsat_1_v5_gn_5_36260, Lsat_1_v5_gn_5_70961, Lsat_1_v5_gn_6_101360, Lsat_1_v5_gn_6_67540, Lsat_1_v5_gn_6_68281, Lsat_1_v5_gn_7_35481, Lsat_1_v5_gn_7_64840, Lsat_1_v5_gn_7_77561, Lsat_1_v5_gn_7_89141, Lsat_1_v5_gn_8_112321, Lsat_1_v5_gn_8_12041, Lsat_1_v5_gn_8_12061, Lsat_1_v5_gn_8_12081, Lsat_1_v5_gn_8_23081, Lsat_1_v5_gn_8_34621, Lsat_1_v5_gn_8_57061, Lsat_1_v5_gn_8_70901, Lsat_1_v5_gn_8_70921, Lsat_1_v5_gn_9_111380, Lsat_1_v5_gn_9_35180, Lsat_1_v5_gn_9_42301, Lsat_1_v5_gn_9_61520, Lsat_1_v5_gn_9_6160, Lsat_1_v5_gn_9_78041
